Osmoregulated periplasmic glucan (OPG) biosynthesis in Mesobaculum littorinae

Class: Glycan metabolism. Proteins placed by automatic annotation (unreviewed entries).

Other members. Genes: EKE94_01155 (A0A438AKX2)
